Organism: Celerinatantimonas diazotrophica. Proteins placed by automatic annotation (unreviewed entries).

Sub-pathway: (R)-lactate from methylglyoxal
Step 2 of 2: hydroxyacylglutathione hydrolase (EC 3.1.2.6). Genes: gloB (EV690_0872, A0A4R1K3Q4)
  an S-(2-hydroxyacyl)glutathione + H2O = a 2-hydroxy carboxylate + glutathione + H(+) [RHEA:21864]

Pathway: methylglyoxal degradation (secondary metabolite metabolism) in Celerinatantimonas diazotrophica.
